Galactose metabolism in Chryseobacterium carnipullorum

Class: Carbohydrate metabolism. Proteins placed by automatic annotation (unreviewed entries).

Member: UDP-glucose 4-epimerase (EC 5.1.3.2). Genes: galE (EG346_22365, A0A1M7NQL0)
  UDP-alpha-D-glucose = UDP-alpha-D-galactose [RHEA:22168]
